AGORA2 Escherichia coli ERR1203920: Pyrimidine synthesis
Organism: Escherichia coli ERR1203920
23 reactions and 18 genes.

1. Carbamoyl-Phosphate Synthase (Glutamine-Hydrolysing), EC 6.3.5.5
   2 ATP + L-glutamine + Water + Bicarbonate => 2 ADP + Carbamoyl phosphate + L-glutamate + 2 proton + hydrogenphosphate  (cytosol)
   Genes: ERR1203920.contigs.RAST.CDS.2669 and ERR1203920.contigs.RAST.CDS.2668
   Rhea 18636; KEGG R00575; MetaNetX MNXR96485

2. aspartate carbamoyltransferase, EC 2.1.3.2
   L-aspartate + Carbamoyl phosphate => N-Carbamoyl-L-aspartate + proton + hydrogenphosphate  (cytosol)
   Genes: ERR1203920.contigs.RAST.CDS.3140 or ERR1203920.contigs.RAST.CDS.3141
   Rhea 20016; KEGG R01397; MetaNetX MNXR96080

3. Dihydroorotase, EC 3.5.2.3
   (S)-dihydroorotate + Water <=> N-Carbamoyl-L-aspartate + proton  (cytosol)
   Genes: ERR1203920.contigs.RAST.CDS.1418
   Rhea 24299; KEGG R01993; MetaNetX MNXR97428

4. CTP Synthase (Glutamine), EC 6.3.4.2
   ATP + L-glutamine + Water + UTP => ADP + CTP + L-glutamate + 2 proton + hydrogenphosphate  (cytosol)
   Genes: ERR1203920.contigs.RAST.CDS.1224
   Rhea 26429; KEGG R00573; MetaNetX MNXR96945

5. dihydoorotic acid dehydrogenase (quinone8), EC 1.3.5.2
   (S)-dihydroorotate + Ubiquinone-8 => Orotate + Ubiquinol-8  (cytosol)
   Genes: ERR1203920.contigs.RAST.CDS.1595
   MetaNetX MNXR68704

6. Orotidine-5-phosphate pyrophosphate phosphoribosyltransferase, EC 2.4.2.10
   Orotate + 5-Phospho-alpha-D-ribose 1-diphosphate => Orotidine 5-phosphate + Diphosphate  (cytosol)
   Genes: ERR1203920.contigs.RAST.CDS.1874
   MetaNetX MNXR69599

7. Orotidine-5-Phosphate Decarboxylase, EC 4.1.1.23
   proton + Orotidine 5-phosphate => Carbon dioxide + UMP  (cytosol)
   Genes: ERR1203920.contigs.RAST.CDS.3034
   Rhea 11599; KEGG R00965; MetaNetX MNXR102190

8. dihydroorotic acid (menaquinone-8), EC 1.3.5.2
   (S)-dihydroorotate + Menaquinone 8 => Menaquinol 8 + Orotate  (cytosol)
   Genes: ERR1203920.contigs.RAST.CDS.1595
   MetaNetX MNXR26702

9. Uridine Kinase (ATP:Uridine), EC 2.7.1.213, 2.7.1.48
   ATP + Uridine => ADP + proton + UMP  (cytosol)
   Genes: ERR1203920.contigs.RAST.CDS.3636
   KEGG R00964; MetaNetX MNXR105162

10. cytidine kinase (dCTP:Cytidine), EC 2.7.1.48
   Cytidine + dCTP => CMP + dCDP + proton  (cytosol)
   Genes: ERR1203920.contigs.RAST.CDS.3636
   MetaNetX MNXR73903

11. cytidine kinase (dUTP:Cytidine), EC 2.7.1.48
   Cytidine + dUTP => CMP + dUDP + proton  (cytosol)
   Genes: ERR1203920.contigs.RAST.CDS.3636
   MetaNetX MNXR73904

12. cytidine kinase (dATP:Cytidine), EC 2.7.1.48
   Cytidine + dATP => CMP + dADP + proton  (cytosol)
   Genes: ERR1203920.contigs.RAST.CDS.3636
   MetaNetX MNXR59265

13. cytidine kinase (dGTP:Cytidine), EC 2.7.1.48
   Cytidine + dGTP => CMP + dGDP + proton  (cytosol)
   Genes: ERR1203920.contigs.RAST.CDS.3636
   MetaNetX MNXR73843

14. cytidine kinase (dTTP:Cytidine), EC 2.7.1.48
   Cytidine + dTTP => CMP + dTDP + proton  (cytosol)
   Genes: ERR1203920.contigs.RAST.CDS.3636
   MetaNetX MNXR73844

15. uridine kinase (GTP:Uridine), EC 2.7.1.48
   GTP + Uridine => GDP + proton + UMP  (cytosol)
   Genes: ERR1203920.contigs.RAST.CDS.3636
   KEGG R00968; MetaNetX MNXR105163

16. uridine kinase (ITP:Uridine), EC 2.7.1.48
   ITP(3-) + Uridine => proton + IDP(3-) + UMP  (cytosol)
   Genes: ERR1203920.contigs.RAST.CDS.3636
   KEGG R00970; MetaNetX MNXR105164

17. uridine kinase (UTP:Uridine), EC 2.7.1.48
   Uridine + UTP => proton + UDP + UMP  (cytosol)
   Genes: ERR1203920.contigs.RAST.CDS.3636
   MetaNetX MNXR73712

18. uridine kinase (dCTP:Uridine), EC 2.7.1.48
   dCTP + Uridine => dCDP + proton + UMP  (cytosol)
   Genes: ERR1203920.contigs.RAST.CDS.3636
   MetaNetX MNXR73895

19. uridine kinase (dUTP:Uridine), EC 2.7.1.48
   dUTP + Uridine => dUDP + proton + UMP  (cytosol)
   Genes: ERR1203920.contigs.RAST.CDS.3636
   MetaNetX MNXR73896

20. uridine kinase (dATP:Uridine), EC 2.7.1.48
   dATP + Uridine => dADP + proton + UMP  (cytosol)
   Genes: ERR1203920.contigs.RAST.CDS.3636
   MetaNetX MNXR59266

21. uridine kinase (dGTP:Uridine), EC 2.7.1.48
   dGTP + Uridine => dGDP + proton + UMP  (cytosol)
   Genes: ERR1203920.contigs.RAST.CDS.3636
   MetaNetX MNXR73814

22. uridine kinase (dTTP:Uridine), EC 2.7.1.48
   dTTP + Uridine => dTDP + proton + UMP  (cytosol)
   Genes: ERR1203920.contigs.RAST.CDS.3636
   MetaNetX MNXR73845

23. yUMP synthetase, EC 4.2.1.70
   alpha-D-Ribose 5-phosphate + uracil <=> Water + Pseudouridine 5-phosphate  (cytosol)
   Genes: (ERR1203920.contigs.RAST.CDS.2121 and ERR1203920.contigs.RAST.CDS.479) or (ERR1203920.contigs.RAST.CDS.3017 and ERR1203920.contigs.RAST.CDS.2695 and ERR1203920.contigs.RAST.CDS.1394 and ERR1203920.contigs.RAST.CDS.3513 and ERR1203920.contigs.RAST.CDS.491 and ERR1203920.contigs.RAST.CDS.1342)
   MetaNetX MNXR70083